(R)-pantothenate biosynthesis in Acinetobacter lanii

Class: Cofactor biosynthesis. Proteins placed by automatic annotation (unreviewed entries).

Sub-pathway: (R)-pantoate from 3-methyl-2-oxobutanoate
Step 1 of 2: 3-methyl-2-oxobutanoate hydroxymethyltransferase (EC 2.1.2.11). Genes: panB (G8D99_12725, A0A6G8S762)
  (6R)-5,10-methylene-5,6,7,8-tetrahydrofolate + 3-methyl-2-oxobutanoate + H2O = 2-dehydropantoate + (6S)-5,6,7,8-tetrahydrofolate [RHEA:11824]

Sub-pathway: beta-alanine from L-aspartate
Step 1 of 1: aspartate 1-decarboxylase (EC 4.1.1.11). Genes: panD (G8D99_11235, A0A6G8S5T2)
  L-aspartate + H(+) = beta-alanine + CO2 [RHEA:19497]

Sub-pathway: (R)-pantothenate from (R)-pantoate and beta-alanine
Step 1 of 1: pantoate--beta-alanine ligase (AMP-forming) (EC 6.3.2.1). Genes: panC (G8D99_12720, A0A6G8S6K9)
  (R)-pantoate + beta-alanine + ATP = (R)-pantothenate + AMP + diphosphate + H(+) [RHEA:10912]
